# Coenzyme metabolism > phylloquinone biosynthesis > 2-succinylbenzoate:CoA ligase (MenE)

Organism: Hordeum vulgare
Source: MapMan bin assignment (PLAZA 5.0)

Genes assigned to this bin (1):
- Horvu_MOREX_7H01G420400

Identifier: 7.14.4
Parent bin: Coenzyme metabolism > phylloquinone biosynthesis
